Glyoxylate and dicarboxylate metabolism - Mycobacterium lepromatosis
KEGG pathway mlm00630
Organism: Mycobacterium lepromatosis (Prokaryotes > Bacteria > Actinomycetota > Mycobacterium)
Projected from a reference pathway through KEGG orthologs, so not all of it need apply to this organism.
Class: Metabolism > Carbohydrate metabolism

Glyoxylate cycle (module M00012, complete in this genome)
1. Acetyl-CoA + Oxaloacetate <=> Citrate. Citrate + CoA <=> Acetyl-CoA + H2O + Oxaloacetate (R00351, EC 2.3.3.1). Catalysed by citrate synthase: citA (MLPF_3066), gltA2 (MLPF_3069).
2. Citrate <=> cis-Aconitate. Citrate <=> cis-Aconitate + H2O (R01325, EC 4.2.1.3). Catalysed by aconitate hydratase: acn (MLPF_2293).
3. cis-Aconitate <=> Isocitrate. Isocitrate <=> cis-Aconitate + H2O (R01900, EC 4.2.1.3). Catalysed by aconitate hydratase: acn.
4. Isocitrate => Glyoxylate. Isocitrate <=> Succinate + Glyoxylate (R00479, EC 4.1.3.1). Catalysed by isocitrate/methylisocitrate lyase: aceA (MLPF_3241).
5. Acetyl-CoA + Glyoxylate <=> (S)-Malate. (S)-Malate + CoA <=> Acetyl-CoA + H2O + Glyoxylate (R00472, EC 2.3.3.9). Catalysed by malate synthase: glcB (MLPF_3149).
6. (S)-Malate <=> Oxaloacetate. (S)-Malate + NAD+ <=> Oxaloacetate + NADH + H+ (R00342, EC 1.1.1.37). Catalysed by malate dehydrogenase: mdh (MLPF_1498).

Propanoyl-CoA metabolism, propanoyl-CoA => succinyl-CoA (module M00741, complete in this genome)
1. Propanoyl-CoA => (S)-Methylmalonyl-CoA. ATP + Propanoyl-CoA + HCO3- <=> ADP + Orthophosphate + (S)-Methylmalonyl-CoA (R01859, EC 6.4.1.3). Catalysed by acetyl-CoA/propionyl-CoA/long-chain acyl-CoA carboxylase, biotin carboxylase, biotin carboxyl carrier protein: bccA (MLPF_1163); acetyl-CoA/propionyl-CoA carboxylase carboxyl transferase subunit: accD6 (MLPF_0932); propionyl-CoA/long-chain acyl-CoA carboxylase carboxyl transferase subunit: accD5 (MLPF_1168); acyl-CoA carboxylase epsilon subunit: MLPF_1167.
2. (S)-Methylmalonyl-CoA => (R)-Methylmalonyl-CoA. (R)-Methylmalonyl-CoA <=> (S)-Methylmalonyl-CoA (R02765, EC 5.1.99.1). Catalysed by methylmalonyl-CoA/ethylmalonyl-CoA epimerase: MLPF_1582.
3. (R)-Methylmalonyl-CoA <=> Succinyl-CoA (R00833, EC 5.4.99.2). Catalysed by methylmalonyl-CoA mutase: mutB (MLPF_2278), mutA (MLPF_2279).

Further reactions
  Acetyl-CoA => Acetoacetyl-CoA. 2 Acetyl-CoA <=> CoA + Acetoacetyl-CoA (R00238, EC 2.3.1.9). Catalysed by acetyl-CoA C-acetyltransferase: fadA4 (MLPF_1583), fadA (MLPF_3023).
  (2S)-Ethylmalonyl-CoA <=> (2R)-Ethylmalonyl-CoA (R09979, EC 5.1.99.1). Catalysed by methylmalonyl-CoA/ethylmalonyl-CoA epimerase: MLPF_1582.
  Glycine => L-Serine. 5,10-Methylenetetrahydrofolate + Glycine + H2O <=> Tetrahydrofolate + L-Serine (R00945, EC 2.1.2.1). Catalysed by glycine hydroxymethyltransferase: glyA (MLPF_3289).
  Glycine => Ammonia. Glycine + Tetrahydrofolate + NAD+ <=> 5,10-Methylenetetrahydrofolate + Ammonia + CO2 + NADH + H+ (R01221, EC 1.4.1.27). Catalysed by glycine cleavage system P protein (glycine dehydrogenase): gcvB (MLPF_3146); dihydrolipoyl dehydrogenase: lpd (MLPF_0365); glycine cleavage system T protein (aminomethyltransferase): gcvT (MLPF_1326); glycine cleavage system H protein: gcvH (MLPF_3140).
  2-Oxoglutarate + Glyoxylate => 2-Hydroxy-3-oxoadipate. 2-Hydroxy-3-oxoadipate + CO2 <=> 2-Oxoglutarate + Glyoxylate (R00474, EC 2.2.1.5). Catalysed by multifunctional 2-oxoglutarate metabolism enzyme: MLPF_1505.
  L-Glutamate => L-Glutamine. ATP + L-Glutamate + Ammonia <=> ADP + Orthophosphate + L-Glutamine (R00253, EC 6.3.1.2). Catalysed by glutamine synthetase: glnA (MLPF_0895), glnA (MLPF_1391).

Compounds on the reference map, across all species
Oxygen; CO2; Ammonia; Pyruvate; Acetyl-CoA; L-Glutamate; 2-Oxoglutarate; Hydrogen peroxide; Acetate; Oxaloacetate; Glycine; Succinate; Glyoxylate; L-Aspartate; Formate; L-Glutamine; L-Serine; Succinyl-CoA; Propanoyl-CoA; Glycerone phosphate; Butanoyl-CoA; (S)-Malate; Citrate; Glycolate; Hydroxypyruvate; 3-Phospho-D-glycerate; Oxalate; D-Glycerate; Glycolaldehyde; Isocitrate; Oxalyl-CoA; Acetoacetyl-CoA; cis-Aconitate; meso-Tartaric acid; 2-Phospho-D-glycerate; (S)-Methylmalonyl-CoA; Formyl-CoA; Crotonoyl-CoA; Pentanoyl-CoA; (R,R)-Tartaric acid; Dihydroxyfumarate; 2-Phosphoglycolate; 4-Hydroxy-2-oxoglutarate; 2-Hydroxy-3-oxopropanoate; D-Ribulose 1,5-bisphosphate; (R)-Methylmalonyl-CoA; Ethylene glycol; Mesaconate; 3-Ethylmalate; 3-Oxalomalate; 3-Propylmalate; Formyl phosphate; 2-Hydroxy-3-oxoadipate; 2-Hydroxy-3-oxosuccinate; trans-2,3-Epoxysuccinate; (R)-3-Hydroxybutanoyl-CoA; L-threo-3-Methylaspartate; L-Malyl-CoA; Iminoaspartate; L-erythro-3-Methylmalyl-CoA; 2-Methylfumaryl-CoA; N-Formylderivatives; (2S)-Ethylmalonyl-CoA; (2S)-Methylsuccinyl-CoA; D-erythro-3-Hydroxyaspartate; (2R)-Ethylmalonyl-CoA; D-Ribulose 1-phosphate

Modules complete in this genome
  Glyoxylate cycle (M00012)
  Propanoyl-CoA metabolism, propanoyl-CoA => succinyl-CoA (M00741)
  Glycine cleavage system (M00621)

Related pathways
  Glycolysis / Gluconeogenesis; Citrate cycle (TCA cycle); Pentose phosphate pathway; Fatty acid degradation; Purine metabolism; Alanine, aspartate and glutamate metabolism; Glycine, serine and threonine metabolism; Cysteine and methionine metabolism; Pyruvate metabolism; Carbon fixation by Calvin cycle; Vitamin B6 metabolism; Nitrogen metabolism
